Pathway: alpha-Linolenic acid metabolism - Bacillus subtilis subsp. subtilis 168
KEGG pathway bsu00592
Organism: Bacillus subtilis subsp. subtilis 168 (Prokaryotes > Bacteria > Bacilli > Bacillus)
Class: Metabolism > Lipid metabolism

[Reactions]
* 3-Oxo-OPC8-CoA => OPC6-CoA. OPC6-CoA + Acetyl-CoA <=> CoA + 3-Oxo-OPC8-CoA (R07891, EC 2.3.1.16). Catalysed by acetyl-CoA acyltransferase: yusK (BSU32830).
* 3-Oxo-OPC6-CoA => OPC4-CoA. OPC4-CoA + Acetyl-CoA <=> CoA + 3-Oxo-OPC6-CoA (R07895, EC 2.3.1.16). Catalysed by acetyl-CoA acyltransferase: yusK.
* 3-Oxo-OPC4-CoA => (+)-7-Isojasmonic acid CoA. (+)-7-Isojasmonic acid CoA + Acetyl-CoA <=> CoA + 3-Oxo-OPC4-CoA (R07899, EC 2.3.1.16). Catalysed by acetyl-CoA acyltransferase: yusK.
